Tyrosine metabolism - Clinocottus analis (woolly sculpin)
KEGG pathway cana00350
Organism: Clinocottus analis (woolly sculpin) (Eukaryotes > Animals > Fishes > other Teleostei)
Genes are placed on KEGG's reference pathway by orthology. The organism may not use every step.
Class: Metabolism > Amino acid metabolism

Catecholamine biosynthesis, tyrosine => dopamine => noradrenaline => adrenaline (module M00042, complete in this genome)
Step 1: L-Tyrosine => 3,4-Dihydroxy-L-phenylalanine. L-Tyrosine + Oxygen <=> 3,4-Dihydroxy-L-phenylalanine + H2O (R00731, EC 1.14.18.1). Catalysed by tyrosinase: tyr (137790492), 137803064. Alternatively: Tetrahydrobiopterin + L-Tyrosine + Oxygen <=> 3,4-Dihydroxy-L-phenylalanine + Dihydrobiopterin + H2O (R01815, EC 1.14.16.2). Catalysed by tyrosine 3-monooxygenase: th2 (137791377), th (137803897).
Step 2: 3,4-Dihydroxy-L-phenylalanine => Dopamine. 3,4-Dihydroxy-L-phenylalanine <=> Dopamine + CO2 (R02080, EC 4.1.1.28). Catalysed by aromatic-L-amino-acid/L-tryptophan decarboxylase: 137788421, ddc (137799562).
Step 3: Dopamine => L-Noradrenaline. Dopamine + 2 Ascorbate + Oxygen <=> L-Noradrenaline + 2 Monodehydroascorbate + H2O (R02535, EC 1.14.17.1). Catalysed by dopamine beta-monooxygenase: dbh (137784117).
Step 4: L-Noradrenaline => L-Adrenaline. S-Adenosyl-L-methionine + L-Noradrenaline <=> S-Adenosyl-L-homocysteine + L-Adrenaline (R02533, EC 2.1.1.28). Catalysed by phenylethanolamine N-methyltransferase: 137789638.

Thyroid hormone biosynthesis, tyrosine => triiodothyronine/thyroxine (module M00043, complete in this genome)
Step 1: L-Tyrosine => 3-Iodo-L-tyrosine. Hydroiodic acid + 3-Iodo-L-tyrosine <=> Iodine + L-Tyrosine (R03539, EC 1.11.1.8). Catalysed by thyroid peroxidase: epx (137803730).
Step 2: 3-Iodo-L-tyrosine => 3,5-Diiodo-L-tyrosine. Hydroiodic acid + 3,5-Diiodo-L-tyrosine <=> 3-Iodo-L-tyrosine + Iodine (R03973, EC 1.11.1.8). Catalysed by thyroid peroxidase: epx.
Step 3: 3,5-Diiodo-L-tyrosine => Triiodothyronine. 3-Iodo-L-tyrosine + 3,5-Diiodo-L-tyrosine + Hydrogen peroxide <=> Triiodothyronine + Dehydroalanine + 2 H2O (R03953, EC 1.11.1.8). Catalysed by thyroid peroxidase: epx.
Step 4: From the product of step 2: 3,5-Diiodo-L-tyrosine => Thyroxine. 2 3,5-Diiodo-L-tyrosine + Hydrogen peroxide <=> Thyroxine + Dehydroalanine + 2 H2O (R03208, EC 1.11.1.8). Catalysed by thyroid peroxidase: epx.

Tyrosine degradation, tyrosine => homogentisate (module M00044, partly present)
Step 1: L-Tyrosine => 3-(4-Hydroxyphenyl)pyruvate. L-Tyrosine + 2-Oxoglutarate <=> 3-(4-Hydroxyphenyl)pyruvate + L-Glutamate (R00734, EC 2.6.1.1, 2.6.1.5). Catalysed by tyrosine aminotransferase: tat (137804424); aspartate aminotransferase, cytoplasmic: got1l1 (137779073), got1 (137779678), 137798762; aspartate aminotransferase, mitochondrial: 137786615. Alternatively: L-Tyrosine + H2O + Oxygen <=> 3-(4-Hydroxyphenyl)pyruvate + Ammonia + Hydrogen peroxide (R00729, EC 1.4.3.2). Catalysed by L-amino-acid oxidase: il4i1 (137790801), 137792538, 137792539.
Step 2: 3-(4-Hydroxyphenyl)pyruvate => Homogentisate. Reaction R02521. No gene is listed for this step.
Step 3: Homogentisate => 4-Maleylacetoacetate. Homogentisate + Oxygen <=> 4-Maleylacetoacetate (R02519, EC 1.13.11.5). Catalysed by homogentisate 1,2-dioxygenase: hgd (137789074).
Step 4: 4-Maleylacetoacetate <=> 4-Fumarylacetoacetate (R03181, EC 5.2.1.2). Catalysed by maleylacetoacetate isomerase: gstz1 (137787635).
Step 5: 4-Fumarylacetoacetate => Acetoacetate + Fumarate. Acetoacetate + Fumarate <=> 4-Fumarylacetoacetate + H2O (R01364, EC 3.7.1.2). Catalysed by fumarylacetoacetase: fah (137782457).

Further reactions
3,4-Dihydroxyphenylacetaldehyde => 3,4-Dihydroxyphenylacetate. 3,4-Dihydroxyphenylacetaldehyde + NAD+ + H2O <=> 3,4-Dihydroxyphenylacetate + NADH + H+ (R03300, EC 1.2.1.5). Catalysed by aldehyde dehydrogenase (NAD(P)+): aldh3b4 (137779121), aldh3b1 (137786471).
3,4-Dihydroxyphenylacetaldehyde => 3,4-Dihydroxyphenylacetate. 3,4-Dihydroxyphenylacetaldehyde + NADP+ + H2O <=> 3,4-Dihydroxyphenylacetate + NADPH + H+ (R03302, EC 1.2.1.5). Catalysed by aldehyde dehydrogenase (NAD(P)+): aldh3b4, aldh3b1.
L-Dopachrome <=> 5,6-Dihydroxyindole-2-carboxylate (R03673, EC 5.3.3.12). Catalysed by dopachrome tautomerase: dct (137782741).
5,6-Dihydroxyindole-2-carboxylate => 5,6-Indolequinone-2-carboxylic acid. 2 5,6-Dihydroxyindole-2-carboxylate + Oxygen <=> 2 5,6-Indolequinone-2-carboxylic acid + 2 H2O (R08965, EC 1.14.18.-). Catalysed by tyrosinase-related protein 1: 137792202, tyrp1b (137794860).
5,6-Dihydroxyindole => Indole-5,6-quinone. 2 5,6-Dihydroxyindole + Oxygen <=> 2 Indole-5,6-quinone + 2 H2O (R04884, EC 1.14.18.1). Catalysed by tyrosinase: tyr, 137803064.
L-Tyrosine => Tyramine. L-Tyrosine <=> Tyramine + CO2 (R00736, EC 4.1.1.28). Catalysed by aromatic-L-amino-acid/L-tryptophan decarboxylase: 137788421, ddc.
Tyramine => 4-Hydroxyphenylacetaldehyde. Tyramine + H2O + Oxygen <=> 4-Hydroxyphenylacetaldehyde + Ammonia + Hydrogen peroxide (R02382, EC 1.4.3.21, 1.4.3.4). Catalysed by monoamine oxidase: maoa (137783122), si:ch211-127i16.2 (137783862); primary-amine oxidase: 137786416, aoc2 (137799058).
4-Hydroxyphenylacetaldehyde <=> 4-Hydroxyphenylacetate. 4-Hydroxyphenylacetaldehyde + NAD+ + H2O <=> 4-Hydroxyphenylacetate + NADH + H+ (R02695, EC 1.2.1.5). Catalysed by aldehyde dehydrogenase (NAD(P)+): aldh3b4, aldh3b1.
3-Fumarylpyruvate => Pyruvate + Fumarate. 3-Fumarylpyruvate + H2O <=> Fumarate + Pyruvate (R01085, EC 3.7.1.5). Catalysed by acylpyruvate hydrolase: fahd1 (137787153).
Gentisate aldehyde => 2,5-Dihydroxybenzoate. 2,5-Dihydroxybenzoate + Hydrogen peroxide <=> Gentisate aldehyde + Oxygen + H2O (R02657, EC 1.2.3.1). Catalysed by aldehyde oxidase: 137793877, 137793964, 137794297.
4-Hydroxyphenylacetaldehyde <=> 4-Hydroxyphenylacetate. 4-Hydroxyphenylacetaldehyde + NADP+ + H2O <=> 4-Hydroxyphenylacetate + NADPH + H+ (R02697, EC 1.2.1.5). Catalysed by aldehyde dehydrogenase (NAD(P)+): aldh3b4, aldh3b1.
L-Tyrosine => Dopaquinone. 3,4-Dihydroxy-L-phenylalanine + L-Tyrosine + Oxygen <=> Dopaquinone + 3,4-Dihydroxy-L-phenylalanine + H2O (R02078, EC 1.14.18.1). Catalysed by tyrosinase: tyr, 137803064.
3-(4-Hydroxyphenyl)pyruvate <=> 2-Hydroxy-3-(4-hydroxyphenyl)propenoate (R03342, EC 5.3.2.1). Catalysed by phenylpyruvate tautomerase: 137790632, mif (137792228).
Dopamine => 3,4-Dihydroxyphenylacetaldehyde. Dopamine + H2O + Oxygen <=> 3,4-Dihydroxyphenylacetaldehyde + Ammonia + Hydrogen peroxide (R04300, EC 1.4.3.21, 1.4.3.4). Catalysed by monoamine oxidase: maoa, si:ch211-127i16.2; primary-amine oxidase: 137786416, aoc2.
3-Methoxytyramine => 3-Methoxy-4-hydroxyphenylacetaldehyde. 3-Methoxytyramine + H2O + Oxygen <=> 3-Methoxy-4-hydroxyphenylacetaldehyde + Hydrogen peroxide + Ammonia (R04890, EC 1.4.3.4). Catalysed by monoamine oxidase: maoa, si:ch211-127i16.2.
3-Methoxy-4-hydroxyphenylacetaldehyde => Homovanillate. 3-Methoxy-4-hydroxyphenylacetaldehyde + NAD+ + H2O <=> Homovanillate + NADH + H+ (R04888, EC 1.2.1.5). Catalysed by aldehyde dehydrogenase (NAD(P)+): aldh3b4, aldh3b1.
3-Methoxy-4-hydroxyphenylacetaldehyde => Homovanillate. 3-Methoxy-4-hydroxyphenylacetaldehyde + NADP+ + H2O <=> Homovanillate + NADPH + H+ (R04889, EC 1.2.1.5). Catalysed by aldehyde dehydrogenase (NAD(P)+): aldh3b4, aldh3b1.
L-Noradrenaline => 3,4-Dihydroxymandelaldehyde. L-Noradrenaline + H2O + Oxygen <=> 3,4-Dihydroxymandelaldehyde + Ammonia + Hydrogen peroxide (R02532, EC 1.4.3.4). Catalysed by monoamine oxidase: maoa, si:ch211-127i16.2.
3,4-Dihydroxymandelaldehyde <=> 3,4-Dihydroxymandelate. 3,4-Dihydroxymandelaldehyde + NAD+ + H2O <=> 3,4-Dihydroxymandelate + NADH + H+ (R04882, EC 1.2.1.5). Catalysed by aldehyde dehydrogenase (NAD(P)+): aldh3b4, aldh3b1.
3,4-Dihydroxymandelaldehyde <=> 3,4-Dihydroxymandelate. 3,4-Dihydroxymandelaldehyde + NADP+ + H2O <=> 3,4-Dihydroxymandelate + NADPH + H+ (R04883, EC 1.2.1.5). Catalysed by aldehyde dehydrogenase (NAD(P)+): aldh3b4, aldh3b1.
L-Normetanephrine => 3-Methoxy-4-hydroxyphenylglycolaldehyde. L-Normetanephrine + H2O + Oxygen <=> 3-Methoxy-4-hydroxyphenylglycolaldehyde + Ammonia + Hydrogen peroxide (R04893, EC 1.4.3.4). Catalysed by monoamine oxidase: maoa, si:ch211-127i16.2.
3-Methoxy-4-hydroxyphenylglycolaldehyde => 3-Methoxy-4-hydroxymandelate. 3-Methoxy-4-hydroxyphenylglycolaldehyde + NAD+ + H2O <=> 3-Methoxy-4-hydroxymandelate + NADH + H+ (R04891, EC 1.2.1.5). Catalysed by aldehyde dehydrogenase (NAD(P)+): aldh3b4, aldh3b1.
3-Methoxy-4-hydroxyphenylglycolaldehyde => 3-Methoxy-4-hydroxymandelate. 3-Methoxy-4-hydroxyphenylglycolaldehyde + NADP+ + H2O <=> 3-Methoxy-4-hydroxymandelate + NADPH + H+ (R04892, EC 1.2.1.5). Catalysed by aldehyde dehydrogenase (NAD(P)+): aldh3b4, aldh3b1.
L-Adrenaline => 3,4-Dihydroxymandelaldehyde. L-Adrenaline + H2O + Oxygen <=> 3,4-Dihydroxymandelaldehyde + Methylamine + Hydrogen peroxide (R02919, EC 1.4.3.4). Catalysed by monoamine oxidase: maoa, si:ch211-127i16.2.
L-Metanephrine => 3-Methoxy-4-hydroxyphenylglycolaldehyde. L-Metanephrine + H2O + Oxygen <=> 3-Methoxy-4-hydroxyphenylglycolaldehyde + Hydrogen peroxide + Methylamine (R04894, EC 1.4.3.4). Catalysed by monoamine oxidase: maoa, si:ch211-127i16.2.
3,4-Dihydroxyphenylethyleneglycol <=> 3,4-Dihydroxymandelaldehyde. 3,4-Dihydroxyphenylethyleneglycol + NAD+ <=> 3,4-Dihydroxymandelaldehyde + NADH + H+ (R04880, EC 1.1.1.1). Catalysed by S-(hydroxymethyl)glutathione dehydrogenase / alcohol dehydrogenase: 137787484, 137787534, 137787536, 137787545, 137788563, 137795929.

Modules complete in this genome
Thyroid hormone biosynthesis, tyrosine => triiodothyronine/thyroxine (M00043)
Catecholamine biosynthesis, tyrosine => dopamine => noradrenaline => adrenaline (M00042)
